EIF5A hypusination in Ramazzottius varieornatus

Class: Protein modification. Proteins placed by automatic annotation (unreviewed entries).

Member: deoxyhypusine monooxygenase (EC 1.14.99.29). Genes: RvY_00676-1 (RvY_00676, A0A1D1UNZ3)
  [eIF5A protein]-deoxyhypusine + AH2 + O2 = [eIF5A protein]-hypusine + A + H2O [RHEA:14101]
